Arl2bp
Organism: Mus musculus (translated from human by orthology)
Evidence: text mining, prediction, high-throughput screens or automatic expansion of pathway diagrams; not curated as such by hand
Identifier: Q9D385
Protein name: ADP-ribosylation factor-like protein 2-binding protein

Text-mined or predicted regulation:
1. Transcription factors without a cited paper, each regulates transcription of Arl2bp: Cebpa, E2f4, Ets1, Fos, Foxp1, Spi1, Stat1, Tfap2c [PAZAR, DoRothEA confidence D]; Esr2 [ReMap, DoRothEA confidence D]